L-threonine biosynthesis in Rhinocladiella mackenziei CBS 650.93

Class: Amino-acid biosynthesis. Proteins placed by automatic annotation (unreviewed entries).

Sub-pathway: L-threonine from L-aspartate
Step 2 of 5: aspartate-semialdehyde dehydrogenase (EC 1.2.1.11). Genes: Z518_04099 (A0A0D2JAI3)
  L-aspartate 4-semialdehyde + phosphate + NADP(+) = 4-phospho-L-aspartate + NADPH + H(+) [RHEA:24284]
Step 3 of 5: homoserine dehydrogenase (EC 1.1.1.3). Genes: Z518_06907 (A0A0D2J2Z4)
  L-homoserine + NADP(+) = L-aspartate 4-semialdehyde + NADPH + H(+) [RHEA:15761]
Step 4 of 5: homoserine kinase (EC 2.7.1.39). Genes: Z518_01677 (A0A0D2HIV9)
  L-homoserine + ATP = O-phospho-L-homoserine + ADP + H(+) [RHEA:13985]

Not placed at a step:
Other members. Genes: Z518_02878 (A0A0D2G107)
